A KEGG organism pathway
Organism: Rhodococcus ruber (Prokaryotes > Bacteria > Actinomycetota > Rhodococcus)
The steps and any description are KEGG's general ones. This genome's genes are matched to them by orthology.

## Reaction sequence 1
Step 1: 5-Phospho-alpha-D-ribose 1-diphosphate + L-Glutamine => 5-Phosphoribosylamine. 5-Phosphoribosylamine + Diphosphate + L-Glutamate <=> L-Glutamine + 5-Phospho-alpha-D-ribose 1-diphosphate + H2O (R01072, EC 2.4.2.14). Catalysed by amidophosphoribosyltransferase: CS378_20690.
Step 2: 5-Phosphoribosylamine => 5'-Phosphoribosylglycinamide. ATP + 5-Phosphoribosylamine + Glycine <=> ADP + Orthophosphate + 5'-Phosphoribosylglycinamide (R04144, EC 6.3.4.13). Catalysed by phosphoribosylamine---glycine ligase: CS378_20185.
Step 3: 5'-Phosphoribosylglycinamide => 5'-Phosphoribosyl-N-formylglycinamide. 10-Formyltetrahydrofolate + 5'-Phosphoribosylglycinamide <=> Tetrahydrofolate + 5'-Phosphoribosyl-N-formylglycinamide (R04325, EC 2.1.2.2). Catalysed by phosphoribosylglycinamide formyltransferase 1: CS378_21930. Alternatively: Formate + ATP + 5'-Phosphoribosylglycinamide <=> ADP + Orthophosphate + 5'-Phosphoribosyl-N-formylglycinamide (R06974, EC 6.3.1.21). Catalysed by phosphoribosylglycinamide formyltransferase 2: CS378_09770.
Step 4: 5'-Phosphoribosyl-N-formylglycinamide => 2-(Formamido)-N1-(5'-phosphoribosyl)acetamidine. ATP + 5'-Phosphoribosyl-N-formylglycinamide + L-Glutamine + H2O <=> ADP + Orthophosphate + 2-(Formamido)-N1-(5'-phosphoribosyl)acetamidine + L-Glutamate (R04463, EC 6.3.5.3). Catalysed by phosphoribosylformylglycinamidine synthase subunit PurS: CS378_20610; phosphoribosylformylglycinamidine synthase subunit PurQ / glutaminase: CS378_20615; phosphoribosylformylglycinamidine synthase subunit PurL: CS378_20670.
Step 5: 2-(Formamido)-N1-(5'-phosphoribosyl)acetamidine => Aminoimidazole ribotide. ATP + 2-(Formamido)-N1-(5'-phosphoribosyl)acetamidine <=> ADP + Orthophosphate + Aminoimidazole ribotide (R04208, EC 6.3.3.1). Catalysed by phosphoribosylformylglycinamidine cyclo-ligase: CS378_20695.
Step 6: Aminoimidazole ribotide => 5-Carboxyamino-1-(5-phospho-D-ribosyl)imidazole. ATP + Aminoimidazole ribotide + HCO3- <=> ADP + Orthophosphate + 5-Carboxyamino-1-(5-phospho-D-ribosyl)imidazole (R07404, EC 6.3.4.18). Catalysed by 5-(carboxyamino)imidazole ribonucleotide synthase: CS378_06840.
Step 7: 5-Carboxyamino-1-(5-phospho-D-ribosyl)imidazole <=> 1-(5-Phospho-D-ribosyl)-5-amino-4-imidazolecarboxylate (R07405, EC 5.4.99.18). Catalysed by 5-(carboxyamino)imidazole ribonucleotide mutase: purE (CS378_06835).
Step 8: 1-(5-Phospho-D-ribosyl)-5-amino-4-imidazolecarboxylate <=> 1-(5'-Phosphoribosyl)-5-amino-4-(N-succinocarboxamide)-imidazole. ATP + 1-(5-Phospho-D-ribosyl)-5-amino-4-imidazolecarboxylate + L-Aspartate <=> ADP + Orthophosphate + 1-(5'-Phosphoribosyl)-5-amino-4-(N-succinocarboxamide)-imidazole (R04591, EC 6.3.2.6). Catalysed by phosphoribosylaminoimidazole-succinocarboxamide synthase: CS378_20375.
Step 9: 1-(5'-Phosphoribosyl)-5-amino-4-(N-succinocarboxamide)-imidazole <=> 1-(5'-Phosphoribosyl)-5-amino-4-imidazolecarboxamide. 1-(5'-Phosphoribosyl)-5-amino-4-(N-succinocarboxamide)-imidazole <=> Fumarate + 1-(5'-Phosphoribosyl)-5-amino-4-imidazolecarboxamide (R04559, EC 4.3.2.2). Catalysed by adenylosuccinate lyase: CS378_20200.
Step 10: 1-(5'-Phosphoribosyl)-5-amino-4-imidazolecarboxamide => 1-(5'-Phosphoribosyl)-5-formamido-4-imidazolecarboxamide. 10-Formyltetrahydrofolate + 1-(5'-Phosphoribosyl)-5-amino-4-imidazolecarboxamide <=> Tetrahydrofolate + 1-(5'-Phosphoribosyl)-5-formamido-4-imidazolecarboxamide (R04560, EC 2.1.2.3). Catalysed by phosphoribosylaminoimidazolecarboxamide formyltransferase / IMP cyclohydrolase: purH (CS378_21935).
Step 11: 1-(5'-Phosphoribosyl)-5-formamido-4-imidazolecarboxamide <=> IMP. IMP + H2O <=> 1-(5'-Phosphoribosyl)-5-formamido-4-imidazolecarboxamide (R01127, EC 3.5.4.10). Catalysed by phosphoribosylaminoimidazolecarboxamide formyltransferase / IMP cyclohydrolase: purH.

## Reaction sequence 2 (genes listed for only part of it)
Step 1: AMP => IMP. Reaction R00181. No gene is listed for this step.
Step 2: IMP => Inosine. IMP + H2O <=> Inosine + Orthophosphate (R01126, EC 3.1.3.5). Catalysed by 5'-nucleotidase: CS378_17875; 5'-nucleotidase: CS378_09705; 5'/3'-nucleotidase: CS378_09135.
Step 3: From the substrate of step 1: AMP => Adenosine. AMP + H2O <=> Adenosine + Orthophosphate (R00183, EC 3.1.3.5). Catalysed by 5'-nucleotidase: CS378_17875; 5'-nucleotidase: CS378_09705; 5'/3'-nucleotidase: CS378_09135.
Step 4: Adenosine => Inosine. Adenosine + H2O <=> Inosine + Ammonia (R01560, EC 3.5.4.4). Catalysed by adenosine deaminase: CS378_07170; purine-nucleoside/S-methyl-5'-thioadenosine phosphorylase / adenosine deaminase: CS378_04970.
Step 5: Inosine <=> Hypoxanthine. Inosine + Orthophosphate <=> Hypoxanthine + alpha-D-Ribose 1-phosphate (R01863, EC 2.4.2.1). Catalysed by purine-nucleoside phosphorylase: CS378_07090; purine-nucleoside/S-methyl-5'-thioadenosine phosphorylase / adenosine deaminase: CS378_04970.
Step 6: Hypoxanthine => Xanthine. Hypoxanthine + NAD+ + H2O <=> Xanthine + NADH + H+ (R01768, EC 1.17.1.4). Catalysed by xanthine dehydrogenase YagR molybdenum-binding subunit: CS378_06190; xanthine dehydrogenase YagS FAD-binding subunit: CS378_06195; xanthine dehydrogenase YagT iron-sulfur-binding subunit: CS378_06200.
Step 7: Xanthine => Urate. Xanthine + NAD+ + H2O <=> Urate + NADH + H+ (R02103, EC 1.17.1.4). Catalysed by xanthine dehydrogenase YagR molybdenum-binding subunit: CS378_06190; xanthine dehydrogenase YagS FAD-binding subunit: CS378_06195; xanthine dehydrogenase YagT iron-sulfur-binding subunit: CS378_06200.

## Reaction sequence 3
Step 1: IMP => Xanthosine 5'-phosphate. IMP + NAD+ + H2O <=> Xanthosine 5'-phosphate + NADH + H+ (R01130, EC 1.1.1.205). Catalysed by IMP dehydrogenase: CS378_07425, CS378_07430.
Step 2: Xanthosine 5'-phosphate => GMP. ATP + Xanthosine 5'-phosphate + Ammonia <=> AMP + Diphosphate + GMP (R01230, EC 6.3.5.2). Catalysed by GMP synthase (glutamine-hydrolysing): CS378_07415. Alternatively: ATP + Xanthosine 5'-phosphate + L-Glutamine + H2O <=> AMP + Diphosphate + GMP + L-Glutamate (R01231, EC 6.3.5.2). Catalysed by GMP synthase (glutamine-hydrolysing): CS378_07415.
Step 3: GMP <=> GDP. ATP + GMP <=> ADP + GDP (R00332, EC 2.7.4.8). Catalysed by guanylate kinase: CS378_02855.
Step 4: GDP <=> GTP. ATP + GDP <=> ADP + GTP (R00330, EC 2.7.4.6). Catalysed by nucleoside-diphosphate kinase: CS378_00865.

## Reaction sequence 4
Step 1: IMP => N6-(1,2-Dicarboxyethyl)-AMP. GTP + IMP + L-Aspartate <=> GDP + Orthophosphate + N6-(1,2-Dicarboxyethyl)-AMP (R01135, EC 6.3.4.4). Catalysed by adenylosuccinate synthase: CS378_09810.
Step 2: N6-(1,2-Dicarboxyethyl)-AMP => AMP. N6-(1,2-Dicarboxyethyl)-AMP <=> Fumarate + AMP (R01083, EC 4.3.2.2). Catalysed by adenylosuccinate lyase: CS378_20200.
Step 3: AMP <=> ADP. ATP + AMP <=> 2 ADP (R00127, EC 2.7.4.3). Catalysed by adenylate kinase: CS378_07655.
Step 4: ADP <=> ATP. ATP + NDP <=> ADP + Nucleoside triphosphate (R00331, EC 2.7.4.6). Catalysed by nucleoside-diphosphate kinase: CS378_00865.

## Reaction sequence 5
Step 1: ADP => dADP. dADP + Thioredoxin disulfide + H2O <=> Thioredoxin + ADP (R02017, EC 1.17.4.1). Catalysed by ribonucleoside-diphosphate reductase alpha chain: CS378_06175, CS378_09775; ribonucleoside-diphosphate reductase beta chain: nrdF (CS378_06170), CS378_16190.
Step 2: dADP <=> dATP. ATP + dADP <=> ADP + dATP (R01137, EC 2.7.4.6). Catalysed by nucleoside-diphosphate kinase: CS378_00865.
Step 3: New starting compound: GDP => dGDP. dGDP + Thioredoxin disulfide + H2O <=> GDP + Thioredoxin (R02019, EC 1.17.4.1). Catalysed by ribonucleoside-diphosphate reductase alpha chain: CS378_06175, CS378_09775; ribonucleoside-diphosphate reductase beta chain: nrdF, CS378_16190.
Step 4: dGDP <=> dGTP. ATP + dGDP <=> ADP + dGTP (R01857, EC 2.7.4.6). Catalysed by nucleoside-diphosphate kinase: CS378_00865.
Step 5: New starting compound: CDP => dCDP. dCDP + Thioredoxin disulfide + H2O <=> Thioredoxin + CDP (R02024, EC 1.17.4.1). Catalysed by ribonucleoside-diphosphate reductase alpha chain: CS378_06175, CS378_09775; ribonucleoside-diphosphate reductase beta chain: nrdF, CS378_16190.
Step 6: dCDP => dCTP. ATP + dCDP <=> ADP + dCTP (R02326, EC 2.7.4.6). Catalysed by nucleoside-diphosphate kinase: CS378_00865.
Step 7: New starting compound: UDP => dUDP. dUDP + Thioredoxin disulfide + H2O <=> Thioredoxin + UDP (R02018, EC 1.17.4.1). Catalysed by ribonucleoside-diphosphate reductase alpha chain: CS378_06175, CS378_09775; ribonucleoside-diphosphate reductase beta chain: nrdF, CS378_16190.
Step 8: dUDP => dUTP. ATP + dUDP <=> ADP + dUTP (R02331, EC 2.7.4.6). Catalysed by nucleoside-diphosphate kinase: CS378_00865.

## Reaction sequence 6 (genes listed for only part of it)
Step 1: GMP => Guanosine. GMP + H2O <=> Guanosine + Orthophosphate (R01227, EC 3.1.3.5). Catalysed by 5'-nucleotidase: CS378_17875; 5'-nucleotidase: CS378_09705; 5'/3'-nucleotidase: CS378_09135.
Step 2: Guanosine <=> Guanine. Guanosine + Orthophosphate <=> Guanine + alpha-D-Ribose 1-phosphate (R02147, EC 2.4.2.1). Catalysed by purine-nucleoside phosphorylase: CS378_07090; purine-nucleoside/S-methyl-5'-thioadenosine phosphorylase / adenosine deaminase: CS378_04970.
Step 3: Guanine => Xanthine. Reaction R01676. No gene is listed for this step.
Step 4: Xanthine => Urate. Reaction R02103 (CS378_06190, CS378_06195, CS378_06200), as in step 7 of reaction sequence 2.

## Further reactions
* 5-Hydroxy-2-oxo-4-ureido-2,5-dihydro-1H-imidazole-5-carboxylate => (S)-Allantoin. 5-Hydroxy-2-oxo-4-ureido-2,5-dihydro-1H-imidazole-5-carboxylate <=> (S)-Allantoin + CO2 (R06604, EC 4.1.1.97). Catalysed by 2-oxo-4-hydroxy-4-carboxy-5-ureidoimidazoline decarboxylase: CS378_18990.
* D-Ribose 5-phosphate => 5-Phospho-alpha-D-ribose 1-diphosphate. ATP + D-Ribose 5-phosphate <=> AMP + 5-Phospho-alpha-D-ribose 1-diphosphate (R01049, EC 2.7.6.1). Catalysed by ribose-phosphate pyrophosphokinase: CS378_22410.
* 1-(5'-Phosphoribosyl)-5-amino-4-imidazolecarboxamide <=> 5-Amino-4-imidazolecarboxyamide. 1-(5'-Phosphoribosyl)-5-amino-4-imidazolecarboxamide + Diphosphate <=> 5-Amino-4-imidazolecarboxyamide + 5-Phospho-alpha-D-ribose 1-diphosphate (R04378, EC 2.4.2.7). Catalysed by adenine phosphoribosyltransferase: CS378_02275.
* Adenine => Hypoxanthine. Adenine + H2O <=> Hypoxanthine + Ammonia (R01244, EC 3.5.4.2). Catalysed by adenine deaminase: CS378_23700.
* Hypoxanthine => IMP. IMP + Diphosphate <=> Hypoxanthine + 5-Phospho-alpha-D-ribose 1-diphosphate (R01132, EC 2.4.2.8). Catalysed by hypoxanthine phosphoribosyltransferase: hpt (CS378_19025).
* Adenine <=> Deoxyadenosine. Deoxyadenosine + Orthophosphate <=> Adenine + 2-Deoxy-D-ribose 1-phosphate (R02557, EC 2.4.2.1). Catalysed by purine-nucleoside phosphorylase: CS378_07090.
* dAMP <=> dADP. ATP + dAMP <=> ADP + dADP (R01547, EC 2.7.4.3). Catalysed by adenylate kinase: CS378_07655.
* dAMP <=> Deoxyadenosine. dAMP + H2O <=> Deoxyadenosine + Orthophosphate (R02088, EC 3.1.3.5). Catalysed by 5'-nucleotidase: CS378_17875; 5'-nucleotidase: CS378_09705; 5'/3'-nucleotidase: CS378_09135.
* Deoxyadenosine => Deoxyinosine. Deoxyadenosine + H2O <=> Deoxyinosine + Ammonia (R02556, EC 3.5.4.4). Catalysed by adenosine deaminase: CS378_07170.
* Deoxyinosine <=> Hypoxanthine. Deoxyinosine + Orthophosphate <=> Hypoxanthine + 2-Deoxy-D-ribose 1-phosphate (R02748, EC 2.4.2.1). Catalysed by purine-nucleoside phosphorylase: CS378_07090.
* AMP <=> Adenine. AMP + Diphosphate <=> Adenine + 5-Phospho-alpha-D-ribose 1-diphosphate (R00190, EC 2.4.2.7). Catalysed by adenine phosphoribosyltransferase: CS378_02275.
* Inosine => Hypoxanthine. Inosine + H2O <=> Hypoxanthine + D-Ribose (R01770, EC 3.2.2.1). Catalysed by purine nucleosidase: CS378_20400.
* Adenosine <=> AMP. ATP + Adenosine <=> ADP + AMP (R00185, EC 2.7.1.20). Catalysed by adenosine kinase: CS378_05235.
* Adenosine => Adenine. Adenosine + H2O <=> Adenine + D-Ribose (R01245, EC 3.2.2.1). Catalysed by purine nucleosidase: CS378_20400.
* Adenosine <=> Adenine. Adenosine + Orthophosphate <=> Adenine + alpha-D-Ribose 1-phosphate (R01561, EC 2.4.2.1). Catalysed by purine-nucleoside phosphorylase: CS378_07090; purine-nucleoside/S-methyl-5'-thioadenosine phosphorylase / adenosine deaminase: CS378_04970.
* Xanthine => Xanthosine 5'-phosphate. Xanthosine 5'-phosphate + Diphosphate <=> Xanthine + 5-Phospho-alpha-D-ribose 1-diphosphate (R02142, EC 2.4.2.8). Catalysed by hypoxanthine phosphoribosyltransferase: hpt.
* Xanthosine 5'-phosphate => Xanthosine. Xanthosine 5'-phosphate + H2O <=> Xanthosine + Orthophosphate (R02719, EC 3.1.3.5). Catalysed by 5'-nucleotidase: CS378_17875; 5'-nucleotidase: CS378_09705; 5'/3'-nucleotidase: CS378_09135.
* Xanthosine => Xanthine. Xanthosine + H2O <=> Xanthine + D-Ribose (R02143, EC 3.2.2.1). Catalysed by purine nucleosidase: CS378_20400.
* Xanthosine <=> Xanthine. Xanthosine + Orthophosphate <=> Xanthine + alpha-D-Ribose 1-phosphate (R02297, EC 2.4.2.1). Catalysed by purine-nucleoside phosphorylase: CS378_07090.
* ADP => P1,P4-Bis(5'-adenosyl)tetraphosphate. ADP + ATP <=> Orthophosphate + P1,P4-Bis(5'-adenosyl)tetraphosphate (R00126, EC 2.7.7.53). Catalysed by ATP adenylyltransferase: CS378_02195.
* ATP => AMP. ATP + H2O <=> AMP + Diphosphate (R00087, EC 3.6.1.9). Catalysed by nucleoside triphosphate diphosphatase: CS378_22450.
* ATP => 3',5'-Cyclic AMP. ATP <=> 3',5'-Cyclic AMP + Diphosphate (R00089, EC 4.6.1.1). Catalysed by adenylate cyclase: CS378_09550, CS378_11455, CS378_12440, CS378_13210.
* 3',5'-Cyclic AMP => AMP. 3',5'-Cyclic AMP + H2O <=> AMP (R00191, EC 3.1.4.53). Catalysed by 3',5'-cyclic-AMP phosphodiesterase: CS378_24115.
* GMP => IMP. IMP + Ammonia + NADP+ <=> GMP + NADPH + H+ (R01134, EC 1.7.1.7). Catalysed by GMP reductase: CS378_03740.
* Guanosine => Guanine. Guanosine + H2O <=> Guanine + D-Ribose (R01677, EC 3.2.2.1). Catalysed by purine nucleosidase: CS378_20400.
* Guanine => GMP. GMP + Diphosphate <=> Guanine + 5-Phospho-alpha-D-ribose 1-diphosphate (R01229, EC 2.4.2.8). Catalysed by hypoxanthine phosphoribosyltransferase: hpt.
* dGTP => dGMP. dGTP + H2O <=> dGMP + Diphosphate (R01855, EC 3.6.1.-). Catalysed by XTP/dITP diphosphohydrolase: rdgB (CS378_00150).
* dGMP <=> Deoxyguanosine. dGMP + H2O <=> Deoxyguanosine + Orthophosphate (R01968, EC 3.1.3.5). Catalysed by 5'-nucleotidase: CS378_17875; 5'-nucleotidase: CS378_09705; 5'/3'-nucleotidase: CS378_09135.
* dGMP <=> dGDP. ATP + dGMP <=> ADP + dGDP (R02090, EC 2.7.4.8). Catalysed by guanylate kinase: CS378_02855.
* N6-Succino-2-amino-2'-deoxyadenylate => dZMP. N6-Succino-2-amino-2'-deoxyadenylate <=> dZMP + Fumarate (R12851, EC 4.3.2.2). Catalysed by adenylosuccinate lyase: CS378_20200.
* dZMP => dZDP. dZMP + ATP <=> dZDP + ADP (R12852, EC 2.7.4.8). Catalysed by guanylate kinase: CS378_02855.
* dZDP => dZTP. dZDP + ATP <=> dZTP + ADP (R12853, EC 2.7.4.6). Catalysed by nucleoside-diphosphate kinase: CS378_00865.
* Deoxyguanosine <=> Guanine. Deoxyguanosine + Orthophosphate <=> Guanine + 2-Deoxy-D-ribose 1-phosphate (R01969, EC 2.4.2.1). Catalysed by purine-nucleoside phosphorylase: CS378_07090.
* dGTP => Deoxyguanosine. dGTP + H2O <=> Deoxyguanosine + Triphosphate (R01856, EC 3.1.5.1). Catalysed by dGTPase: CS378_05590.
* GTP => GMP. GTP + H2O <=> GMP + Diphosphate (R00426, EC 3.6.1.9). Catalysed by nucleoside triphosphate diphosphatase: CS378_22450.
* GTP => Guanosine 3'-diphosphate 5'-triphosphate. ATP + GTP <=> AMP + Guanosine 3'-diphosphate 5'-triphosphate (R00429, EC 2.7.6.5). Catalysed by GTP diphosphokinase / guanosine-3',5'-bis(diphosphate) 3'-diphosphatase: CS378_02280; GTP pyrophosphokinase: CS378_13140, CS378_20360.
* Guanosine 3'-diphosphate 5'-triphosphate <=> Guanosine 3',5'-bis(diphosphate). Guanosine 3'-diphosphate 5'-triphosphate + H2O <=> Guanosine 3',5'-bis(diphosphate) + Orthophosphate (R03409, EC 3.6.1.11, 3.6.1.40). Catalysed by exopolyphosphatase / guanosine-5'-triphosphate,3'-diphosphate pyrophosphatase: CS378_08825, CS378_22610.
* Guanosine 3',5'-bis(diphosphate) <=> GDP. Guanosine 3',5'-bis(diphosphate) + H2O <=> GDP + Diphosphate (R00336, EC 3.1.7.2). Catalysed by GTP diphosphokinase / guanosine-3',5'-bis(diphosphate) 3'-diphosphatase: CS378_02280.
* GTP => 3',5'-Cyclic GMP. GTP <=> 3',5'-Cyclic GMP + Diphosphate (R00434, EC 4.6.1.1). Catalysed by adenylate cyclase: CS378_09550, CS378_11455, CS378_12440, CS378_13210.
* IDP <=> ITP. ATP + IDP <=> ADP + ITP (R00722, EC 2.7.4.6). Catalysed by nucleoside-diphosphate kinase: CS378_00865.
* ITP => IMP. ITP + H2O <=> IMP + Diphosphate (R00720, EC 3.6.1.66). Catalysed by XTP/dITP diphosphohydrolase: rdgB; nucleoside triphosphate diphosphatase: CS378_22450.
* alpha-D-Ribose 1-phosphate <=> D-Ribose 5-phosphate (R01057, EC 5.4.2.2). Catalysed by phosphoglucomutase: CS378_06335.
* XTP => Xanthosine 5'-phosphate. XTP + H2O <=> Xanthosine 5'-phosphate + Diphosphate (R02720, EC 3.6.1.66). Catalysed by XTP/dITP diphosphohydrolase: rdgB.
* dIDP <=> dITP. ATP + dIDP <=> ADP + dITP (R03530, EC 2.7.4.6). Catalysed by nucleoside-diphosphate kinase: CS378_00865.
* dITP => 2'-Deoxyinosine 5'-phosphate. dITP + H2O <=> 2'-Deoxyinosine 5'-phosphate + Diphosphate (R03531, EC 3.6.1.66). Catalysed by XTP/dITP diphosphohydrolase: rdgB.
* 3'-AMP => Adenosine. 3'-AMP + H2O <=> Adenosine + Orthophosphate (R01562, EC 3.1.3.6). Catalysed by 5'/3'-nucleotidase: CS378_09135.
* Guanosine 3'-phosphate => Guanosine. Guanosine 3'-phosphate + H2O <=> Guanosine + Orthophosphate (R02148, EC 3.1.3.6). Catalysed by 5'/3'-nucleotidase: CS378_09135.
* Sulfate => Adenylyl sulfate. ATP + Sulfate <=> Diphosphate + Adenylyl sulfate (R00529, EC 2.7.7.4). Catalysed by bifunctional enzyme CysN/CysC: cysC (CS378_25055); sulfate adenylyltransferase subunit 1: CS378_05735; sulfate adenylyltransferase subunit 2: CS378_05730, CS378_25050.
* Adenylyl sulfate => 3'-Phosphoadenylyl sulfate. ATP + Adenylyl sulfate <=> ADP + 3'-Phosphoadenylyl sulfate (R00509, EC 2.7.1.25). Catalysed by bifunctional enzyme CysN/CysC: cysC.
* Adenylyl sulfate => P1,P4-Bis(5'-adenosyl)tetraphosphate. Adenylyl sulfate + ATP <=> Sulfate + P1,P4-Bis(5'-adenosyl)tetraphosphate (R01618, EC 2.7.7.53). Catalysed by ATP adenylyltransferase: CS378_02195.

## Compounds on the reference map, across all species
ATP; ADP; CO2; Ammonia; AMP; GDP; Glycine; DNA; GTP; RNA; Glyoxylate; 3'-Phosphoadenylyl sulfate; Adenosine 3',5'-bisphosphate; Sulfate; L-Glutamine; ITP; Urea; IDP; D-Ribose 5-phosphate; 5-Phospho-alpha-D-ribose 1-diphosphate; IMP; dATP; GMP; Adenine; Carbamoyl phosphate; dADP; Oxalate; Adenosine; Adenylyl sulfate; Guanine; Hypoxanthine; dGTP; HCO3-; Inosine; ADP-ribose; Deoxyguanosine; dAMP; dGDP; dGMP; Urate; Xanthine; Guanosine; Allantoate; Deoxyadenosine; 3',5'-Cyclic AMP; (S)-Ureidoglycolate; alpha-D-Ribose 1-phosphate; Xanthosine 5'-phosphate; XTP; Oxalureate; 3',5'-Cyclic GMP; Guanosine 3',5'-bis(diphosphate); P1,P4-Bis(5'-adenosyl)tetraphosphate; P1,P4-Bis(5'-guanosyl) tetraphosphate; dIDP; dITP; 3'-AMP; Oxamate; Xanthosine; (S)-Ureidoglycine; (R)(-)-Allantoin; (S)-Allantoin; 2',3'-Cyclic AMP; N-Formiminoglycine; 5-Phosphoribosylamine; Aminoimidazole ribotide; Adenosine tetraphosphate; Inosine 5'-tetraphosphate; N6-(1,2-Dicarboxyethyl)-AMP; 5'-Phosphoribosylglycinamide; 5-Amino-4-imidazolecarboxyamide; 5'-Phosphoribosyl-N-formylglycinamide; P1,P4-Bis(5'-xanthosyl) tetraphosphate; Guanosine 3'-diphosphate 5'-triphosphate; 2-(Formamido)-N1-(5'-phosphoribosyl)acetamidine; 1-(5'-Phosphoribosyl)-5-amino-4-imidazolecarboxamide; 1-(5'-Phosphoribosyl)-5-formamido-4-imidazolecarboxamide; 1-(5-Phospho-D-ribosyl)-5-amino-4-imidazolecarboxylate; 1-(5'-Phosphoribosyl)-5-amino-4-(N-succinocarboxamide)-imidazole; 5-Aminoimidazole; Deoxyinosine; Urate-3-ribonucleoside; 5-Ureido-4-imidazole carboxylate; 5-Amino-4-imidazole carboxylate; Acetyl adenylate; Guanosine 3'-phosphate; 2',3'-Cyclic GMP; Imidazolone; 2'-Deoxyinosine 5'-phosphate; P1,P3-Bis(5'-adenosyl) triphosphate; 5'-Benzoylphosphoadenosine; 5'-Butyrylphosphoinosine; 5-Hydroxyisourate; 5-Hydroxy-2-oxo-4-ureido-2,5-dihydro-1H-imidazole-5-carboxylate; 5-Carboxyamino-1-(5-phospho-D-ribosyl)imidazole; N6-Succino-2-amino-2'-deoxyadenylate; dZMP; dZDP; dZTP; 8-Hydroxyadenine; 2,8-Dihydroxyadenine

This pathway is Purine metabolism - Rhodococcus ruber.
KEGG pathway rrz00230
Class: Metabolism > Nucleotide metabolism

## Modules complete in this genome
* De novo purine biosynthesis, PRPP + glutamine => IMP (M00048)
* Adenine ribonucleotide biosynthesis, IMP => ADP,ATP (M00049)
* Guanine ribonucleotide biosynthesis, IMP => GDP,GTP (M00050)
* Deoxyribonucleotide biosynthesis, ADP/GDP/CDP/UDP => dATP/dGTP/dCTP/dUTP (M00053)
* PRPP biosynthesis, ribose-5P => PRPP (M00005)
* Adenine ribonucleotide degradation, AMP => Urate (M00958)

## Related pathways
* Pentose phosphate pathway; Arginine biosynthesis; Alanine, aspartate and glutamate metabolism; Glycine, serine and threonine metabolism; Histidine metabolism; Glyoxylate and dicarboxylate metabolism; Thiamine metabolism; Riboflavin metabolism; Folate biosynthesis
